Organism: Carica papaya
Source: MapMan bin assignment (PLAZA 5.0)

Genes assigned to this bin (1):
- Cpa.g.sc131.89

MapMan bin: Redox homeostasis > tocopherol biosynthesis > tyrosine aminotransferase
Identifier: 10.6.1
Parent bin: Redox homeostasis > tocopherol biosynthesis
